Galactose metabolism in Coniochaeta ligniaria NRRL 30616

Class: Carbohydrate metabolism. Proteins placed by automatic annotation (unreviewed entries).

Member: galactokinase (EC 2.7.1.6). Genes: CONLIGDRAFT_261403 (A0A1J7IY53)
  alpha-D-galactose + ATP = alpha-D-galactose 1-phosphate + ADP + H(+) [RHEA:13553]
Member: UDP-glucose--hexose-1-phosphate uridylyltransferase (EC 2.7.7.12). Genes: CONLIGDRAFT_632899 (A0A1J7IN55)
  alpha-D-galactose 1-phosphate + UDP-alpha-D-glucose = alpha-D-glucose 1-phosphate + UDP-alpha-D-galactose [RHEA:13989]
Member: UDP-glucose 4-epimerase (EC 5.1.3.2). Genes: CONLIGDRAFT_577788 (A0A1J7ILI3)
  UDP-alpha-D-glucose = UDP-alpha-D-galactose [RHEA:22168]
